Gut microbiome atlas model msp_1143: Transport
Organism: unclassified Oscillibacter (metagenomic species pangenome msp_1143)
146 reactions.
The model file names no subsystems; reactions are grouped by the subsystem or pathway that their identifiers have in BiGG, VMH, KEGG or MetaCyc, so a group may be only a fragment of its pathway.

- Cl- [boundary] <-> Cl- [cytosol]. t_Cl, no gene assigned.
- Sulfate [boundary] <-> Sulfate [cytosol]. t_Sulfate, no gene assigned.
- Cu2+ [boundary] <-> Cu2+ [cytosol]. t_Cu2+, no gene assigned.
- Mg [boundary] <-> Mg [cytosol]. t_Mg, no gene assigned.
- Ca2+ [boundary] <-> Ca2+ [cytosol]. t_Ca2+, no gene assigned.
- NH3 [boundary] <-> NH3 [cytosol]. t_NH3, no gene assigned.
- H2O [boundary] <-> H2O [cytosol]. t_H2O, no gene assigned.
- Biomass [boundary] <-> Biomass [cytosol]. t_Biomass, no gene assigned.
- D-Lactate [boundary] <-> D-Lactate [cytosol]. t_D-Lactate, no gene assigned.
- Formate [boundary] <-> Formate [cytosol]. t_Formate, no gene assigned.
- H2 [boundary] <-> H2 [cytosol]. t_H2, no gene assigned.
- L-Lactate [boundary] <-> L-Lactate [cytosol]. t_L-Lactate, no gene assigned.
- Nitrite [boundary] <-> Nitrite [cytosol]. t_Nitrite, no gene assigned.
- Phosphate [boundary] <-> Phosphate [cytosol]. t_Phosphate, no gene assigned.
- Propionate [boundary] <-> Propionate [cytosol]. t_Propionate, no gene assigned.
- O2 [boundary] <-> O2 [cytosol]. t_O2, no gene assigned.
- D-Glucose [boundary] <-> D-Glucose [cytosol]. t_D-Glucose, no gene assigned.
- CO2 [boundary] <-> CO2 [cytosol]. t_CO2, no gene assigned.
- Acetate [boundary] <-> Acetate [cytosol]. t_Acetate, no gene assigned.
- Succinate [boundary] <-> Succinate [cytosol]. t_Succinate, no gene assigned.
- H2S [boundary] <-> H2S [cytosol]. t_H2S, no gene assigned.
- Fe2+ [boundary] <-> Fe2+ [cytosol]. t_Fe2, no gene assigned.
- fe3 [boundary] <-> fe3 [cytosol]. t_fe3, no gene assigned.
- Acetaldehyde [boundary] <-> Acetaldehyde [cytosol]. t_Acetaldehyde, no gene assigned.
- Adenosine [boundary] <-> Adenosine [cytosol]. t_Adenosine, no gene assigned.
- AMP [boundary] <-> AMP [cytosol]. t_AMP, no gene assigned.
- Amylotriose [boundary] <-> Amylotriose [cytosol]. t_Amylotriose, no gene assigned.
- BIOT [boundary] <-> BIOT [cytosol]. t_BIOT, no gene assigned.
- Cytidine [boundary] <-> Cytidine [cytosol]. t_Cytidine, no gene assigned.
- D-Alanine [boundary] <-> D-Alanine [cytosol]. t_DAlanine, no gene assigned.
- Deoxyadenosine [boundary] <-> Deoxyadenosine [cytosol]. t_Deoxyadenosine, no gene assigned.
- Deoxycytidine [boundary] <-> Deoxycytidine [cytosol]. t_Deoxycytidine, no gene assigned.
- Deoxyguanosine [boundary] <-> Deoxyguanosine [cytosol]. t_Deoxyguanosine, no gene assigned.
- Deoxyinosine [boundary] <-> Deoxyinosine [cytosol]. t_Deoxyinosine, no gene assigned.
- Deoxyuridine [boundary] <-> Deoxyuridine [cytosol]. t_Deoxyuridine, no gene assigned.
- D-Ribose [boundary] <-> D-Ribose [cytosol]. t_DRibose, no gene assigned.
- D-Serine [boundary] <-> D-Serine [cytosol]. t_DSerine, no gene assigned.
- Glycerol [boundary] <-> Glycerol [cytosol]. t_Glycerol, no gene assigned.
- GSH [boundary] <-> GSH [cytosol]. t_GSH, no gene assigned.
- Guanine [boundary] <-> Guanine [cytosol]. t_Guanine, no gene assigned.
- H2S2O3 [boundary] <-> H2S2O3 [cytosol]. t_H2S2O3, no gene assigned.
- Heme [boundary] <-> Heme [cytosol]. t_Heme, no gene assigned.
- Homocysteine [boundary] <-> Homocysteine [cytosol]. t_Homocysteine, no gene assigned.
- HYXN [boundary] <-> HYXN [cytosol]. t_HYXN, no gene assigned.
- Inosine [boundary] <-> Inosine [cytosol]. t_Inosine, no gene assigned.
- LACT [boundary] <-> LACT [cytosol]. t_LACT, no gene assigned.
- L-Alanine [boundary] <-> L-Alanine [cytosol]. t_LAlanine, no gene assigned.
- L-Arabinose [boundary] <-> L-Arabinose [cytosol]. t_LArabinose, no gene assigned.
- L-Arginine [boundary] <-> L-Arginine [cytosol]. t_LArginine, no gene assigned.
- L-Asparagine [boundary] <-> L-Asparagine [cytosol]. t_LAsparagine, no gene assigned.
- L-Aspartate [boundary] <-> L-Aspartate [cytosol]. t_LAspartate, no gene assigned.
- L-Cysteine [boundary] <-> L-Cysteine [cytosol]. t_LCysteine, no gene assigned.
- L-Glutamate [boundary] <-> L-Glutamate [cytosol]. t_LGlutamate, no gene assigned.
- L-Glutamine [boundary] <-> L-Glutamine [cytosol]. t_LGlutamine, no gene assigned.
- L-Histidine [boundary] <-> L-Histidine [cytosol]. t_LHistidine, no gene assigned.
- L-Inositol [boundary] <-> L-Inositol [cytosol]. t_LInositol, no gene assigned.
- L-Isoleucine [boundary] <-> L-Isoleucine [cytosol]. t_LIsoleucine, no gene assigned.
- L-Leucine [boundary] <-> L-Leucine [cytosol]. t_LLeucine, no gene assigned.
- L-Lysine [boundary] <-> L-Lysine [cytosol]. t_LLysine, no gene assigned.
- L-Methionine [boundary] <-> L-Methionine [cytosol]. t_LMethionine, no gene assigned.
- L-Phenylalanine [boundary] <-> L-Phenylalanine [cytosol]. t_LPhenylalanine, no gene assigned.
- L-Threonine [boundary] <-> L-Threonine [cytosol]. t_LThreonine, no gene assigned.
- L-Tryptophan [boundary] <-> L-Tryptophan [cytosol]. t_LTryptophan, no gene assigned.
- L-Tyrosine [boundary] <-> L-Tyrosine [cytosol]. t_LTyrosine, no gene assigned.
- L-Valine [boundary] <-> L-Valine [cytosol]. t_LValine, no gene assigned.
- Maltose [boundary] <-> Maltose [cytosol]. t_Maltose, no gene assigned.
- Niacin [boundary] <-> Niacin [cytosol]. t_Niacin, no gene assigned.
- Ornithine [boundary] <-> Ornithine [cytosol]. t_Ornithine, no gene assigned.
- PPi [boundary] <-> PPi [cytosol]. t_PPi, no gene assigned.
- Pyridoxol [boundary] <-> Pyridoxol [cytosol]. t_Pyridoxol, no gene assigned.
- XAN [boundary] <-> XAN [cytosol]. t_XAN, no gene assigned.
- 5'-Deoxyadenosine [boundary] <-> 5'-Deoxyadenosine [cytosol]. t_5Deoxyadenosine, no gene assigned.
- Acetoacetate [boundary] <-> Acetoacetate [cytosol]. t_Acetoacetate, no gene assigned.
- Citrate [boundary] <-> Citrate [cytosol]. t_Citrate, no gene assigned.
- Cys-Gly [boundary] <-> Cys-Gly [cytosol]. t_CysGly, no gene assigned.
- Glycine [boundary] <-> Glycine [cytosol]. t_Glycine, no gene assigned.
- Glycolaldehyde [boundary] <-> Glycolaldehyde [cytosol]. t_Glycolaldehyde, no gene assigned.
- L-Proline [boundary] <-> L-Proline [cytosol]. t_LProline, no gene assigned.
- Maltohexaose [boundary] <-> Maltohexaose [cytosol]. t_Maltohexaose, no gene assigned.
- Methanol [boundary] <-> Methanol [cytosol]. t_Methanol, no gene assigned.
- N-Acetyl-D-glucosamine [boundary] <-> N-Acetyl-D-glucosamine [cytosol]. t_NAcetylDglucosamine, no gene assigned.
- PM [boundary] <-> PM [cytosol]. t_PM, no gene assigned.
- Putrescine [boundary] <-> Putrescine [cytosol]. t_Putrescine, no gene assigned.
- Pyridoxal [boundary] <-> Pyridoxal [cytosol]. t_Pyridoxal, no gene assigned.
- Riboflavin [boundary] <-> Riboflavin [cytosol]. t_Riboflavin, no gene assigned.
- Sorbitol [boundary] <-> Sorbitol [cytosol]. t_Sorbitol, no gene assigned.
- Spermidine [boundary] <-> Spermidine [cytosol]. t_Spermidine, no gene assigned.
- Sucrose [boundary] <-> Sucrose [cytosol]. t_Sucrose, no gene assigned.
- Taurine [boundary] <-> Taurine [cytosol]. t_Taurine, no gene assigned.
- Thiamin [boundary] <-> Thiamin [cytosol]. t_Thiamin, no gene assigned.
- Thyminose [boundary] <-> Thyminose [cytosol]. t_Thyminose, no gene assigned.
- Uracil [boundary] <-> Uracil [cytosol]. t_Uracil, no gene assigned.
- Uridine [boundary] <-> Uridine [cytosol]. t_Uridine, no gene assigned.
- Mn2+ [boundary] <-> Mn2+ [cytosol]. t_Mn2+, no gene assigned.
- Fumarate [boundary] <-> Fumarate [cytosol]. t_Fumarate, no gene assigned.
- Adenine [boundary] <-> Adenine [cytosol]. t_Adenine, no gene assigned.
- Nicotinamide [boundary] <-> Nicotinamide [cytosol]. t_Nicotinamide, no gene assigned.
- Co2+ [boundary] <-> Co2+ [cytosol]. t_Co2+, no gene assigned.
- D-Glutamate [boundary] <-> D-Glutamate [cytosol]. t_D-Glutamate, no gene assigned.
- Chorismate [boundary] <-> Chorismate [cytosol]. t_Chorismate, no gene assigned.
- Folate [boundary] <-> Folate [cytosol]. t_Folate, no gene assigned.
- N-Acetyl-D-mannosamine [boundary] <-> N-Acetyl-D-mannosamine [cytosol]. t_N-Acetyl-D-mannosamine, no gene assigned.
- Siroheme [boundary] <-> Siroheme [cytosol]. t_Siroheme, no gene assigned.
- Menaquinone 7 [boundary] <-> Menaquinone 7 [cytosol]. t_Menaquinone 7, no gene assigned.
- NADH [cytosol] + 5 H+ [cytosol] + Menaquinone 7 [cytosol] -> NAD [cytosol] + mql7 [cytosol] + 4 H+ [extracellularC]. NADH dehydrogenase (menaquinone-7 & 4 protons) (EC 1.6.5.3), no gene assigned.
- NADH [cytosol] + 3 H+ [cytosol] + Menaquinone 7 [cytosol] -> NAD [cytosol] + mql7 [cytosol] + 2 H+ [extracellularC]. NADH dehydrogenase (Menaquinone 7 & 2 protons), no gene assigned.
- 2-Demethylmenaquinone 8 [boundary] <-> 2-Demethylmenaquinone 8 [cytosol]. t_2-Demethylmenaquinone 8, no gene assigned.
- NADH [cytosol] + 2-Demethylmenaquinone 8 [cytosol] + H+ [extracellularC] -> NAD [cytosol] + 2-Demethylmenaquinol 8 [cytosol]. NADH dehydrogenase (demethylmenaquinone-8 & 3 protons) (periplasm) (EC 1.6.5.3), no gene assigned.
- NADH [cytosol] + 3.8 H+ [cytosol] + 2-Demethylmenaquinone 8 [cytosol] -> NAD [cytosol] + 2-Demethylmenaquinol 8 [cytosol] + 2.8 H+ [extracellularC]. NADH dehydrogenase (demethylmenaquinone-8 & 2.8 protons) (EC 1.6.5.3), no gene assigned.
- Menaquinone 8 [boundary] <-> Menaquinone 8 [cytosol]. t_Menaquinone 8, no gene assigned.
- NADH [cytosol] + 4 H+ [cytosol] + Menaquinone 8 [cytosol] -> NAD [cytosol] + Menaquinol 8 [cytosol] + 3 H+ [extracellularC]. NADH dehydrogenase (menaquinone-8 & 3 protons) (periplasm) (EC 1.6.5.3), no gene assigned.
- NADH [cytosol] + 3 H+ [cytosol] + Menaquinone 8 [cytosol] -> NAD [cytosol] + Menaquinol 8 [cytosol] + 2 H+ [extracellularC]. NADH dehydrogenase (menaquinone-8 & 2 protons) (EC 1.6.5.3), no gene assigned.
- Ubiquinone-8 [boundary] <-> Ubiquinone-8 [cytosol]. t_Ubiquinone-8, no gene assigned.
- 2-Oxobutyrate [boundary] <-> 2-Oxobutyrate [cytosol]. t_2-Oxobutyrate, no gene assigned.
- 3MOP [boundary] <-> 3MOP [cytosol]. t_3MOP, no gene assigned.
- Neu5Ac [boundary] <-> Neu5Ac [cytosol]. t_Neu5Ac, no gene assigned.
- Glycerol-3-phosphate [boundary] <-> Glycerol-3-phosphate [cytosol]. t_Glycerol-3-phosphate, no gene assigned.
- H+ [boundary] <-> H+ [cytosol]. t_H+, no gene assigned.
- indol [boundary] <-> indol [cytosol]. t_indol, no gene assigned.
- Nicotinamide ribonucleotide [boundary] <-> Nicotinamide ribonucleotide [cytosol]. t_Nicotinamide ribonucleotide, no gene assigned.
- PAN [boundary] <-> PAN [cytosol]. t_PAN, no gene assigned.
- Pyridoxal phosphate [boundary] <-> Pyridoxal phosphate [cytosol]. t_Pyridoxal phosphate, no gene assigned.
- Zn2+ [boundary] <-> Zn2+ [cytosol]. t_Zn2+, no gene assigned.
- 1,2-Diacyl-sn-glycerol dioctadecanoyl [boundary] <-> 1,2-Diacyl-sn-glycerol dioctadecanoyl [cytosol]. t_1,2-Diacyl-sn-glycerol dioctadecanoyl, no gene assigned.
- meso-2,6-Diaminopimelate [boundary] <-> meso-2,6-Diaminopimelate [cytosol]. t_meso-2,6-Diaminopimelate, no gene assigned.
- L-Serine [boundary] <-> L-Serine [cytosol]. t_L-Serine, no gene assigned.
- D-Fructose [boundary] <-> D-Fructose [cytosol]. t_D-Fructose, no gene assigned.
- D-Mannose [boundary] <-> D-Mannose [cytosol]. t_D-Mannose, no gene assigned.
- Oxalate [boundary] <-> Oxalate [cytosol]. t_Oxalate, no gene assigned.
- beta D-Galactose [boundary] <-> beta D-Galactose [cytosol]. t_beta D-Galactose, no gene assigned.
- Arabinan [boundary] <-> Arabinan [cytosol]. t_Arabinan, no gene assigned.
- Starch [boundary] <-> Starch [cytosol]. t_Starch, no gene assigned.
- octanoate [boundary] <-> octanoate [cytosol]. t_octanoate, no gene assigned.
- Melibiose [boundary] <-> Melibiose [cytosol]. t_Melibiose, no gene assigned.
- Linolenate [boundary] <-> Linolenate [cytosol]. t_Linolenate, no gene assigned.
- Amylose [boundary] <-> Amylose [cytosol]. t_Amylose, no gene assigned.
- Linoleate [boundary] <-> Linoleate [cytosol]. t_Linoleate, no gene assigned.
- Melitose [boundary] <-> Melitose [cytosol]. t_Raffinose_Melitose, no gene assigned.
- Isovaleric acid [boundary] <-> Isovaleric acid [cytosol]. t_Isovaleric_acid, no gene assigned.
- H2O2 [boundary] <-> H2O2 [cytosol]. t_H2O2, no gene assigned.
- NADH [cytosol] + 4 H+ [cytosol] + Ubiquinone-8 [cytosol] -> NAD [cytosol] + Ubiquinol-8 [cytosol] + 3 H+ [extracellularC]. NADH dehydrogenase (ubiquinone-8 & 3 protons) (periplasm) (EC 1.6.5.3), no gene assigned.
- QH2 [cytosol] -> Q [cytosol] + 2 H+ [extracellularC]. NADH:ubiquinone oxidoreductase (EC 1.6.5.3, 1.6.99.3), no gene assigned.
- NADH [cytosol] + 5 H+ [cytosol] + Ubiquinone-8 [cytosol] -> NAD [cytosol] + Ubiquinol-8 [cytosol] + 4 H+ [extracellularC]. NADH dehydrogenase (ubiquinone-8 & 4 protons) (EC 1.6.5.3), no gene assigned.
- NADH [cytosol] + 5 H+ [cytosol] + methylmenaquinone 7 [cytosol] -> NAD [cytosol] + methymenaquinol 7 [cytosol] + 4 H+ [extracellularC]. NADH dehydrogenase (methylmenaquinone-7 & 4 protons) (EC 1.6.5.3), no gene assigned.
- NADH [cytosol] + 4.5 H+ [cytosol] + Ubiquinone-8 [cytosol] -> NAD [cytosol] + Ubiquinol-8 [cytosol] + 3.5 H+ [extracellularC]. NADH dehydrogenase (ubiquinone-8 & 3.5 protons) (EC 1.6.5.3), no gene assigned.
- Sulfite [boundary] <-> Sulfite [cytosol]. t_Sulfite, no gene assigned.